# RNA biosynthesis > RNA polymerase III-dependent transcription > TFIIIf transcription factor heterodimer > large subunit

Organism: Cucumis sativus L.
Source: MapMan bin assignment (PLAZA 5.0)

Genes assigned to this bin (2):
- CsaV3_4G004060
- CsaV3_1G040840

Identifier: 15.4.6.2
Parent bin: RNA biosynthesis > RNA polymerase III-dependent transcription > TFIIIf transcription factor heterodimer
